Organism: Galdieria sulphuraria
Source: MapMan bin assignment (Mercator4 X4, Ensembl Plants 39)

Base-exchange pathway (1):
Gasu_10430

MapMan bin: Lipid metabolism > glycerolipid synthesis > phosphatidylserine
Identifier: 5.2.4
Parent bin: Lipid metabolism > glycerolipid synthesis
Child terms with annotated genes: Lipid metabolism > glycerolipid synthesis > phosphatidylserine > base-exchange pathway (1)
